SNARE interactions in vesicular transport - Serinus canaria (common canary)
KEGG pathway scan04130
Organism: Serinus canaria (common canary) (Eukaryotes > Animals > Birds > Passeriformes)
Derived from the reference map by orthology, which does not show that the pathway is active here.
Class: Genetic Information Processing > Folding, sorting and degradation

Interactions and regulation (reference wiring, genes placed by orthology):
* VAMP1/VAMP2/VAMP3 activates the complex of SNAP23 + STX1A group (STX1A, STX2, STX3, 108962065 [STX1B_2_3]).
* VAMP4 activates the complex of SNAP23 + STX1A group.
* VAMP4 activates the complex of STX16 + STX6 + VTI1A/VTI1B.
* YKT6 activates the complex of VTI1A/VTI1B + STX8 + STX7.
* BET1/BET1L activates the complex of SEC22B + GOSR2.
* SEC22B activates the complex of BNIP1 + USE1 + STX18.

Genes:
* STX1A (103820049): syntaxin 1A [K04560]
* STX2 (103818199): syntaxin-2 [K08486]
* STX3 (103822138): syntaxin-3 isoform X4 [K08486]
* 108962065: syntaxin-1B-like [K08486]
* STX19 (103818380): syntaxin 11 [K08487]
* STX11 (103818459): syntaxin 11 [K08487]
* STX7 (103820542): syntaxin-7 [K08488]
* STX16 (103818742): syntaxin 16 [K08489]
* STX17 (103826120): syntaxin 17 [K08491]
* STX18 (103826136): syntaxin 18 [K08492]
* VTI1A (103813821): vesicle transport through interaction with t-SNAREs 1 [K08493]
* VTI1B (103826601): vesicle transport through interaction with t-SNAREs 1 [K08493]
* GOSR1 (103820141): Golgi SNAP receptor complex member 1 [K08495]
* GOSR2 (103821643): Golgi SNAP receptor complex member 2 [K08496]
* BNIP1 (103824095): protein transport protein SEC20 [K08497]
* STX6 (103823364): syntaxin 6 [K08498]
* STX8 (103820019): syntaxin 8 [K08501]
* BET1 (103813118): blocked early in transport 1 [K08504]
* BET1L (103826815): blocked early in transport 1 [K08504]
* USE1 (103821924): unconventional SNARE in the endoplasmic reticulum protein 1 [K08507]
* SNAP23 (103826642): synaptosomal-associated protein 23 [K08508]
* SNAP29 (103818066): synaptosomal-associated protein 29 [K08509]
* VAMP1 (103812463): vesicle-associated membrane protein 1 [K08510]
* VAMP4 (115483917): vesicle-associated membrane protein 4 [K08513]
* 115484403: vesicle-associated membrane protein 5 [K08514]
* VAMP7 (103816320): vesicle-associated membrane protein 7 isoform X1 [K08515]
* YKT6 (103822665): synaptobrevin homolog YKT6 [K08516]
* SEC22B (103824451): vesicle transport protein SEC22 [K08517]
* VAMP2 (103824206): vesicle-associated membrane protein 2 [K13504]
* VAMP3 (103820827): vesicle-associated membrane protein 3 [K13505]
